Organism: Populus trichocarpa
Source: MapMan bin assignment (PLAZA 5.0)

Genes assigned to this bin (1):
- LOC18106377 (serine/threonine-protein kinase rio2)

MapMan bin: Protein biosynthesis > ribosome biogenesis > small ribosomal subunit (SSU) > SSU processome > pre-40S ribosomal subunit nuclear export > protein kinase (RIO2)
Identifier: 17.1.3.2.2.3
Parent bin: Protein biosynthesis > ribosome biogenesis > small ribosomal subunit (SSU) > SSU processome > pre-40S ribosomal subunit nuclear export
